CTP biosynthesis via de novo pathway in Haloferax marisrubri

Class: Pyrimidine metabolism. Proteins placed by automatic annotation (unreviewed entries).

Sub-pathway: UDP from UMP (UMPK route)
Step 1 of 1: UMP kinase (EC 2.7.4.22). Genes: pyrH (AUR65_007755, A0A2P4NQA8)
  UMP + ATP = UDP + ADP [RHEA:24400]

Sub-pathway: CTP from UDP
Step 2 of 2: CTP synthase (glutamine hydrolyzing) (EC 6.3.4.2). Genes: pyrG (AUR65_005835, A0A2P4NU14)
  UTP + L-glutamine + ATP + H2O = CTP + L-glutamate + ADP + phosphate + 2 H(+) [RHEA:26426]
  UTP + NH4(+) + ATP = CTP + ADP + phosphate + 2 H(+) [RHEA:16597]
  L-glutamine + H2O = L-glutamate + NH4(+) [RHEA:15889]
